# Glycolysis / Gluconeogenesis - Thermococcus cleftensis
KEGG pathway thm00010
Organism: Thermococcus cleftensis (Prokaryotes > Archaea > Methanobacteriota > Thermococcus)
The steps and any description are KEGG's general ones. This genome's genes are matched to them by orthology.
Class: Metabolism > Carbohydrate metabolism

Glycolysis is the process of converting glucose into pyruvate and generating small amounts of ATP (energy) and NADH (reducing power). It is a central pathway that produces important precursor metabolites: six-carbon compounds of glucose-6P and fructose-6P and three-carbon compounds of glycerone-P, glyceraldehyde-3P, glycerate-3P, phosphoenolpyruvate, and pyruvate. Acetyl-CoA, another important precursor metabolite, is produced by oxidative decarboxylation of pyruvate. When the enzyme genes of this pathway are examined in completely sequenced genomes, the reaction steps of three-carbon compounds from glycerone-P to pyruvate form a conserved core module, which is found in almost all organisms and which sometimes contains operon structures in bacterial genomes. Gluconeogenesis is a synthesis pathway of glucose from noncarbohydrate precursors. It is essentially a reversal of glycolysis with minor variations of alternative paths.

Glycolysis (Embden-Meyerhof pathway), glucose => pyruvate (module M00001, complete in this genome)
Step 1: alpha-D-Glucose => alpha-D-Glucose 6-phosphate. alpha-D-Glucose + ADP <=> alpha-D-Glucose 6-phosphate + AMP (R09085, EC 2.7.1.147). Catalysed by ADP-dependent phosphofructokinase/glucokinase: CL1_0470, CL1_1657.
Step 2: alpha-D-Glucose 6-phosphate <=> D-Fructose 6-phosphate (R13199, EC 5.3.1.9). Catalysed by glucose-6-phosphate isomerase, archaeal: CL1_0471.
Step 3: D-Fructose 6-phosphate => D-Fructose 1,6-bisphosphate. ADP + D-Fructose 6-phosphate <=> AMP + D-Fructose 1,6-bisphosphate (R05805, EC 2.7.1.146). Catalysed by ADP-dependent phosphofructokinase/glucokinase: CL1_0470, CL1_1657.
Step 4: D-Fructose 1,6-bisphosphate <=> Glycerone phosphate + D-Glyceraldehyde 3-phosphate (R01068, EC 4.1.2.13). Catalysed by fructose 1,6-bisphosphate aldolase/phosphatase: CL1_1205; fructose-bisphosphate aldolase, class I: CL1_1806.
Step 5: Glycerone phosphate <=> D-Glyceraldehyde 3-phosphate. D-Glyceraldehyde 3-phosphate <=> Glycerone phosphate (R01015, EC 5.3.1.1). Catalysed by triosephosphate isomerase (TIM): CL1_1083.
Step 6: D-Glyceraldehyde 3-phosphate <=> 3-Phospho-D-glyceroyl phosphate. D-Glyceraldehyde 3-phosphate + Orthophosphate + NAD+ <=> 3-Phospho-D-glyceroyl phosphate + NADH + H+ (R01061, EC 1.2.1.59). Catalysed by glyceraldehyde-3-phosphate dehydrogenase (NAD(P)+) (phosphorylating): CL1_0086. Alternatively: D-Glyceraldehyde 3-phosphate + Orthophosphate + NADP+ <=> 3-Phospho-D-glyceroyl phosphate + NADPH + H+ (R01063, EC 1.2.1.59). Catalysed by glyceraldehyde-3-phosphate dehydrogenase (NAD(P)+) (phosphorylating): CL1_0086.
Step 7: 3-Phospho-D-glyceroyl phosphate <=> 3-Phospho-D-glycerate. ATP + 3-Phospho-D-glycerate <=> ADP + 3-Phospho-D-glyceroyl phosphate (R01512, EC 2.7.2.3). Catalysed by phosphoglycerate kinase: CL1_1680.
- Alternative to steps 6-7: D-Glyceraldehyde 3-phosphate => 3-Phospho-D-glycerate. D-Glyceraldehyde 3-phosphate + H2O + 2 Oxidized ferredoxin <=> 3-Phospho-D-glycerate + 2 H+ + 2 Reduced ferredoxin (R07159, EC 1.2.7.6). Catalysed by glyceraldehyde-3-phosphate dehydrogenase (ferredoxin): CL1_1206.
Step 8: 3-Phospho-D-glycerate <=> 2-Phospho-D-glycerate. 2-Phospho-D-glycerate <=> 3-Phospho-D-glycerate (R01518, EC 5.4.2.12). Catalysed by 2,3-bisphosphoglycerate-independent phosphoglycerate mutase: CL1_0248.
Step 9: 2-Phospho-D-glycerate <=> Phosphoenolpyruvate. 2-Phospho-D-glycerate <=> Phosphoenolpyruvate + H2O (R00658, EC 4.2.1.11). Catalysed by enolase 1/2/3: CL1_0587, CL1_1117.
Step 10: Phosphoenolpyruvate => Pyruvate. ATP + Pyruvate <=> ADP + Phosphoenolpyruvate (R00200, EC 2.7.1.40). Catalysed by pyruvate kinase: CL1_1896.

Gluconeogenesis, oxaloacetate => fructose-6P (module M00003, complete in this genome)
Step 1: Oxaloacetate => Phosphoenolpyruvate. GTP + Oxaloacetate <=> GDP + Phosphoenolpyruvate + CO2 (R00431, EC 4.1.1.32). Catalysed by phosphoenolpyruvate carboxykinase (GTP): CL1_0413. Alternatively: ITP + Oxaloacetate <=> IDP + Phosphoenolpyruvate + CO2 (R00726, EC 4.1.1.32). Catalysed by phosphoenolpyruvate carboxykinase (GTP): CL1_0413.
Step 2: Phosphoenolpyruvate <=> 2-Phospho-D-glycerate. Reaction R00658 (CL1_0587, CL1_1117), as in step 9 of module M00001.
Step 3: 2-Phospho-D-glycerate <=> 3-Phospho-D-glycerate. Reaction R01518 (CL1_0248), as in step 8 of module M00001.
Step 4: 3-Phospho-D-glycerate <=> 3-Phospho-D-glyceroyl phosphate. Reaction R01512 (CL1_1680), as in step 7 of module M00001.
Step 5: 3-Phospho-D-glyceroyl phosphate <=> D-Glyceraldehyde 3-phosphate. Reaction R01061 (CL1_0086), as in step 6 of module M00001. Alternatively: Reaction R01063 (CL1_0086), as in step 6 of module M00001.
Step 6: D-Glyceraldehyde 3-phosphate <=> Glycerone phosphate. Reaction R01015 (CL1_1083), as in step 5 of module M00001.
Step 7: Glycerone phosphate + D-Glyceraldehyde 3-phosphate <=> D-Fructose 1,6-bisphosphate. Reaction R01068 (CL1_1205, CL1_1806), as in step 4 of module M00001.
Step 8: D-Fructose 1,6-bisphosphate => D-Fructose 6-phosphate. D-Fructose 1,6-bisphosphate + H2O <=> D-Fructose 6-phosphate + Orthophosphate (R00762, EC 3.1.3.11). Catalysed by fructose 1,6-bisphosphate aldolase/phosphatase: CL1_1205.

Further reactions
- Pyruvate <=> Acetyl-CoA. 2 Reduced ferredoxin + Acetyl-CoA + CO2 + 2 H+ <=> 2 Oxidized ferredoxin + Pyruvate + CoA (R01196, EC 1.2.7.1, 1.2.7.11). Catalysed by pyruvate ferredoxin oxidoreductase alpha subunit: CL1_1244; pyruvate ferredoxin oxidoreductase beta subunit: CL1_1243; pyruvate ferredoxin oxidoreductase delta subunit: CL1_1245; 2-oxoglutarate/2-oxoacid ferredoxin oxidoreductase subunit alpha: CL1_0009, CL1_0012; 2-oxoglutarate/2-oxoacid ferredoxin oxidoreductase subunit beta: CL1_0008, CL1_0011; 2-oxoisovalerate/pyruvate ferredoxin oxidoreductase gamma subunit: CL1_1249.
- beta-D-Glucose <=> beta-D-Glucose 6-phosphate. beta-D-Glucose + ADP <=> beta-D-Glucose 6-phosphate + AMP (R09086, EC 2.7.1.147). Catalysed by ADP-dependent phosphofructokinase/glucokinase: CL1_0470, CL1_1657.
- alpha-D-Glucose 6-phosphate <=> beta-D-Glucose 6-phosphate (R02739, EC 5.3.1.9). Catalysed by glucose-6-phosphate isomerase, archaeal: CL1_0471.
- alpha-D-Glucose 6-phosphate <=> beta-D-Fructose 6-phosphate (R02740, EC 5.3.1.9). Catalysed by glucose-6-phosphate isomerase, archaeal: CL1_0471.
- Pyruvate <=> Phosphoenolpyruvate. ATP + Pyruvate + H2O <=> AMP + Phosphoenolpyruvate + Orthophosphate (R00199, EC 2.7.9.2). Catalysed by pyruvate, water dikinase: CL1_0508.
- Acetyl-CoA => Acetate. ATP + Acetate + CoA <=> ADP + Acetyl-CoA + Orthophosphate (R00229, EC 6.2.1.13). Catalysed by acetate---CoA ligase (ADP-forming) subunit alpha: CL1_1036, CL1_1416, CL1_1587, CL1_1667; acetate---CoA ligase (ADP-forming) subunit beta: CL1_0374, CL1_1666.
- D-Glucose 1-phosphate <=> alpha-D-Glucose 6-phosphate (R00959, EC 5.4.2.2). Catalysed by phosphomannomutase / phosphoglucomutase: CL1_0467.

Compounds on the reference map, across all species
Pyruvate; Acetyl-CoA; D-Glucose; Acetate; Oxaloacetate; Thiamin diphosphate; Phosphoenolpyruvate; Acetaldehyde; D-Fructose 6-phosphate; D-Glucose 1-phosphate; Glycerone phosphate; D-Glyceraldehyde 3-phosphate; (S)-Lactate; 3-Phospho-D-glycerate; beta-D-Glucose; 3-Phospho-D-glyceroyl phosphate; alpha-D-Glucose; D-Fructose 1,6-bisphosphate; Ethanol; 2-Phospho-D-glycerate; alpha-D-Glucose 6-phosphate; 2,3-Bisphospho-D-glycerate; beta-D-Glucose 6-phosphate; Salicin; 2-(alpha-Hydroxyethyl)thiamine diphosphate; Arbutin; Arbutin 6-phosphate; Salicin 6-phosphate; Enzyme N6-(lipoyl)lysine; Enzyme N6-(dihydrolipoyl)lysine; [Dihydrolipoyllysine-residue acetyltransferase] S-acetyldihydrolipoyllysine

Modules complete in this genome
- Glycolysis, core module involving three-carbon compounds (M00002)
- Gluconeogenesis, oxaloacetate => fructose-6P (M00003)
- Glycolysis (Embden-Meyerhof pathway), glucose => pyruvate (M00001)
- Pyruvate oxidation, pyruvate => acetyl-CoA (M00307)

Related pathways
- Citrate cycle (TCA cycle); Pentose phosphate pathway; Starch and sucrose metabolism; Pyruvate metabolism; Propanoate metabolism; Carbon fixation by Calvin cycle
